# Multi-process regulation > phosphatidylinositol and inositol phosphate system > biosynthesis > phosphatidylinositol kinase activities

Organism: Oryza alta
Source: MapMan bin assignment (PLAZA 5.0)

Multi-process regulation > phosphatidylinositol and inositol phosphate system > biosynthesis > phosphatidylinositol kinase activities > phosphatidylinositol 3-kinase (VPS34) (4):
GWHGAZTO094397 GWHGAZTO082074 GWHGAZTO033045 GWHGAZTO047822

Multi-process regulation > phosphatidylinositol and inositol phosphate system > biosynthesis > phosphatidylinositol kinase activities > phosphatidylinositol 4-kinase activities (22):
- GWHGAZTO049081
- GWHGAZTO076231
- GWHGAZTO051917
- GWHGAZTO032014
- GWHGAZTO038875
- GWHGAZTO017786
- GWHGAZTO063194
- GWHGAZTO086847
- GWHGAZTO010911
- GWHGAZTO054384
- GWHGAZTO054074
- GWHGAZTO095728
- GWHGAZTO040169
- GWHGAZTO040445
- GWHGAZTO098335
- GWHGAZTO085369
- GWHGAZTO038045
- GWHGAZTO036466
- GWHGAZTO046001
- GWHGAZTO026294
- GWHGAZTO069419
- GWHGAZTO087563

Multi-process regulation > phosphatidylinositol and inositol phosphate system > biosynthesis > phosphatidylinositol kinase activities > phosphatidylinositol 4-phosphate 5-kinase (PIP5K) (20):
- GWHGAZTO076167
- GWHGAZTO045421
- GWHGAZTO062612
- GWHGAZTO021494
- GWHGAZTO092904
- GWHGAZTO026179
- GWHGAZTO001635
- GWHGAZTO024087
- GWHGAZTO065585
- GWHGAZTO010414
- GWHGAZTO026223
- GWHGAZTO013659
- GWHGAZTO076168
- GWHGAZTO073108
- GWHGAZTO074260
- GWHGAZTO074261
- GWHGAZTO065584
- GWHGAZTO076126
- GWHGAZTO023212
- GWHGAZTO024089

Multi-process regulation > phosphatidylinositol and inositol phosphate system > biosynthesis > phosphatidylinositol kinase activities > phosphatidylinositol 3-phosphate 5-kinase (FAB1) (16):
GWHGAZTO024476 GWHGAZTO032273 GWHGAZTO037908 GWHGAZTO046245 GWHGAZTO046335 GWHGAZTO048583 GWHGAZTO048776 GWHGAZTO050527 GWHGAZTO051264 GWHGAZTO074590 GWHGAZTO086721 GWHGAZTO093263 GWHGAZTO095178 GWHGAZTO095362 GWHGAZTO097014 GWHGAZTO097705

Multi-process regulation > phosphatidylinositol and inositol phosphate system > biosynthesis > phosphatidylinositol kinase activities > phosphatidylinositol 3,5-bisphosphate biosynthesis scaffold protein (VAC14) (2):
- GWHGAZTO001253
- GWHGAZTO022851

Identifier: 27.5.1.4
Parent bin: Multi-process regulation > phosphatidylinositol and inositol phosphate system > biosynthesis
Child terms with annotated genes: Multi-process regulation > phosphatidylinositol and inositol phosphate system > biosynthesis > phosphatidylinositol kinase activities > phosphatidylinositol 3-kinase (VPS34) (4); Multi-process regulation > phosphatidylinositol and inositol phosphate system > biosynthesis > phosphatidylinositol kinase activities > phosphatidylinositol 4-kinase activities (22); Multi-process regulation > phosphatidylinositol and inositol phosphate system > biosynthesis > phosphatidylinositol kinase activities > phosphatidylinositol 4-phosphate 5-kinase (PIP5K) (20); Multi-process regulation > phosphatidylinositol and inositol phosphate system > biosynthesis > phosphatidylinositol kinase activities > phosphatidylinositol 3-phosphate 5-kinase (FAB1) (16); Multi-process regulation > phosphatidylinositol and inositol phosphate system > biosynthesis > phosphatidylinositol kinase activities > phosphatidylinositol 3,5-bisphosphate biosynthesis scaffold protein (VAC14) (2)
